Pathway: Basal transcription factors - Aspergillus flavus
KEGG pathway afv03022
Organism: Aspergillus flavus (Eukaryotes > Fungi > Ascomycetes > Eurotiomycetes)
Projected from a reference pathway through KEGG orthologs, so not all of it need apply to this organism.
Class: Genetic Information Processing > Transcription

## Genes
* AFLA_001188: hypothetical protein [K03122]
* AFLA_001974: hypothetical protein [K03123]
* AFLA_001078: hypothetical protein [K03124]
* AFLA_012643: hypothetical protein [K23358; EC 2.3.1.48]
* AFLA_003458: hypothetical protein [K03128]
* AFLA_002115: hypothetical protein [K03132]
* AFLA_002116: hypothetical protein [K14650]
* AFLA_005607: hypothetical protein [K03134]
* AFLA_003627: hypothetical protein [K03130]
* AFLA_010573: hypothetical protein [K03126]
* AFLA_012007: hypothetical protein [K03131]
* AFLA_001206: hypothetical protein [K03133]
* AFLA_012004: hypothetical protein [K03135]
* AFLA_004422: hypothetical protein [K03127]
* AFLA_008247: hypothetical protein [K03136]
* AFLA_001253: hypothetical protein [K03137]
* AFLA_009126: hypothetical protein [K03138]
* AFLA_003406: hypothetical protein [K03139; EC 5.6.2.-]
* AFLA_000621: hypothetical protein [K03141]
* AFLA_012074: hypothetical protein [K03142]
* AFLA_005621: hypothetical protein [K03143]
* AFLA_012970: hypothetical protein [K03144]
* AFLA_011963: hypothetical protein [K10843; EC 5.6.2.4]
* AFLA_002205: hypothetical protein [K10844; EC 5.6.2.3]
* AFLA_005081: hypothetical protein [K10845]
* AFLA_005441: hypothetical protein [K02202; EC 2.7.11.22, 2.7.11.23]
* AFLA_006984: hypothetical protein [K10842]
* AFLA_004784: hypothetical protein [K06634]
